Lipid metabolism > lipid degradation > phospholipase activities > phospholipase C activities > phospholipase C (nPLC)
Helianthus annuus, MapMan bin assignment (PLAZA 5.0)

Identifier: 5.7.2.3.1
Parent bin: Lipid metabolism > lipid degradation > phospholipase activities > phospholipase C activities

Genes assigned to this bin (3):
- HanXRQChr16g0522671
- HanXRQChr04g0109201
- HanXRQChr07g0203011
